Beta-alanine metabolism in Selenomonas flueggei ATCC 43531
Subsystem of AGORA2 Selenomonas flueggei ATCC 43531, a genome-scale metabolic model of Selenomonas flueggei ATCC 43531, version 2.01. It holds 3 reactions and 1 gene.

1. Aminobutyraldehyde Dehydrogenase, EC 1.2.1.-, 1.2.1.19, 1.2.1.3
   4-Aminobutanal + H2O + NAD+ → 4-Aminobutanoate + 2 H+ + NADH  (cytosol)
   Genes: HMPREF0908_RS06175

2. 4-Aminobutyraldehyde:nad[c]+ oxidoreductase, EC 1.2.1.3
   4-Aminobutanal + H2O + NADP+ ⇌ 4-Aminobutanoate + 2 H+ + NADPH  (cytosol)
   Genes: HMPREF0908_RS06175

3. Beta-Aminopropion Aldehyde:NAD+ Oxidoreductase
   beta-Aminopropion aldehyde + H2O + NAD+ → beta-alanine + 2 H+ + NADH  (cytosol)
   Genes: HMPREF0908_RS06175